Galactose metabolism in Chlorella ohadii
Subsystem of Chlorella Ohadii GEM (fayazsoleymani/c_ohadii_GEM), a genome-scale metabolic model of Chlorella ohadii. It holds 21 reactions and 12 genes.
The model file names no subsystems; reactions are grouped by the subsystem or pathway that their identifiers have in BiGG, VMH, KEGG or MetaCyc, so a group may be only a fragment of its pathway.

- galactinol + H2O → D-Galactose + myo-inositol in the cytoplasm. 3-O-alpha-D-Galactosyl-1D-myo-inositol galactohydrolase;, encoded by KAI7846119.1 or KAI7846122.1.
- sucrose + H2O → D-Glucose + D-Fructose in the cytoplasm. sucrose glucohydrolase, encoded by KAI7840008.1 or KAI7835549.1 or KAI7837976.1 or KAI7842556.1 or KAI7843004.1 or KAI7845366.1. Closed in the default model.
- 2.32488e-05 prot_KAI7844542.1 [0] + pmet_R03238 [boundary] →. UTP:D-Tagatose 6-phosphate 1-phosphotransferase, no gene assigned.
- 5.4788e-05 prot_KAI7842609.1 [0] + pmet_R03238 [boundary] →. UTP:D-Tagatose 6-phosphate 1-phosphotransferase, no gene assigned.
- 4.10157e-05 prot_KAI7843877.1 [0] + pmet_R03238 [boundary] →. UTP:D-Tagatose 6-phosphate 1-phosphotransferase, no gene assigned.
- 6.17162e-05 prot_KAI7838960.1 [0] + pmet_R03238 [boundary] →. UTP:D-Tagatose 6-phosphate 1-phosphotransferase, no gene assigned.
- 1.8322e-05 prot_KAI7844542.1 [0] + pmet_R03239 [boundary] →. ITP:D-Tagatose 6-phosphate 1-phosphotransferase, no gene assigned.
- 3.94887e-05 prot_KAI7842609.1 [0] + pmet_R03239 [boundary] →. ITP:D-Tagatose 6-phosphate 1-phosphotransferase, no gene assigned.
- 3.04555e-05 prot_KAI7843877.1 [0] + pmet_R03239 [boundary] →. ITP:D-Tagatose 6-phosphate 1-phosphotransferase, no gene assigned.
- 4.7211e-05 prot_KAI7838960.1 [0] + pmet_R03239 [boundary] →. ITP:D-Tagatose 6-phosphate 1-phosphotransferase, no gene assigned.
- ITP [cytoplasm] + D-tagatofuranose 6-phosphate [cytoplasm] → pmet_R03239 [0]. ITP:D-tagatose 6-phosphate 1-phosphotransferase, encoded by KAI7843877.1 or KAI7842609.1 or KAI7838960.1 or KAI7844542.1.
- 3.22563e-05 prot_KAI7844542.1 [0] + pmet_R03239 [0] → IDP [cytoplasm] + D-tagatofuranose 1,6-bisphosphate [cytoplasm]. ITP:D-Tagatose 6-phosphate 1-phosphotransferase, no gene assigned.
- CDP + D-tagatofuranose 1,6-bisphosphate → D-tagatofuranose 6-phosphate + CTP in the cytoplasm. CTP:D-tagatose 6-phosphate 1-phosphotransferase, encoded by KAI7843877.1 or KAI7842609.1 or KAI7838960.1 or KAI7844542.1.
- D-tagatofuranose 6-phosphate [cytoplasm] + UTP [cytoplasm] → pmet_R03238 [0]. UTP:D-tagatose 6-phosphate 1-phosphotransferase, encoded by KAI7843877.1 or KAI7842609.1 or KAI7838960.1 or KAI7844542.1. Closed in the default model.
- 4.0641e-05 prot_KAI7844542.1 [0] + pmet_R03238 [0] → D-tagatofuranose 1,6-bisphosphate [cytoplasm] + UDP [cytoplasm]. UTP:D-Tagatose 6-phosphate 1-phosphotransferase, no gene assigned.
- 6.90297e-05 prot_KAI7842609.1 [0] + pmet_R03238 [0] → D-tagatofuranose 1,6-bisphosphate [cytoplasm] + UDP [cytoplasm]. UTP:D-Tagatose 6-phosphate 1-phosphotransferase, no gene assigned.
- 5.10176e-05 prot_KAI7843877.1 [0] + pmet_R03238 [0] → D-tagatofuranose 1,6-bisphosphate [cytoplasm] + UDP [cytoplasm]. UTP:D-Tagatose 6-phosphate 1-phosphotransferase, no gene assigned.
- 6.31322e-05 prot_KAI7838960.1 [0] + pmet_R03238 [0] → D-tagatofuranose 1,6-bisphosphate [cytoplasm] + UDP [cytoplasm]. UTP:D-Tagatose 6-phosphate 1-phosphotransferase, no gene assigned.
- 7.37853e-05 prot_KAI7842609.1 [0] + pmet_R03239 [0] → IDP [cytoplasm] + D-tagatofuranose 1,6-bisphosphate [cytoplasm]. ITP:D-Tagatose 6-phosphate 1-phosphotransferase, no gene assigned.
- 4.56124e-05 prot_KAI7843877.1 [0] + pmet_R03239 [0] → IDP [cytoplasm] + D-tagatofuranose 1,6-bisphosphate [cytoplasm]. ITP:D-Tagatose 6-phosphate 1-phosphotransferase, no gene assigned.
- 7.37853e-05 prot_KAI7838960.1 [0] + pmet_R03239 [0] → IDP [cytoplasm] + D-tagatofuranose 1,6-bisphosphate [cytoplasm]. ITP:D-Tagatose 6-phosphate 1-phosphotransferase, no gene assigned.